A KEGG organism pathway
Organism: Brevundimonas diminuta (Prokaryotes > Bacteria > Alphaproteobacteria > Brevundimonas)
Derived from the reference map by orthology, which does not show that the pathway is active here.

Genes:
- rpoB (EQG53_14925): DNA-directed RNA polymerase subunit beta [K03043; EC 2.7.7.6]
- rpoC (EQG53_14920): DNA-directed RNA polymerase subunit beta' [K03046; EC 2.7.7.6]
- EQG53_09195: DNA-directed RNA polymerase subunit alpha [K03040; EC 2.7.7.6]
- EQG53_14335: DNA-directed RNA polymerase subunit omega [K03060; EC 2.7.7.6]

The pathway described above: RNA polymerase - Brevundimonas diminuta
KEGG pathway bdm03020
Class: Genetic Information Processing > Transcription
